Pathway: ABC transporters - Abyssalbus ytuae
KEGG pathway fbm02010
Organism: Abyssalbus ytuae (Prokaryotes > Bacteria > Bacteroidota > Abyssalbus)
Projected from a reference pathway through KEGG orthologs, so not all of it need apply to this organism.
Class: Environmental Information Processing > Membrane transport

The ATP-binding cassette (ABC) transporters form one of the largest known protein families, and are widespread in bacteria, archaea, and eukaryotes. They couple ATP hydrolysis to active transport of a wide variety of substrates such as ions, sugars, lipids, sterols, peptides, proteins, and drugs. The structure of a prokaryotic ABC transporter usually consists of three components; typically two integral membrane proteins each having six transmembrane segments, two peripheral proteins that bind and hydrolyze ATP, and a periplasmic (or lipoprotein) substrate-binding protein. Many of the genes for the three components form operons as in fact observed in many bacterial and archaeal genomes. On the other hand, in a typical eukaryotic ABC transporter, the membrane spanning protein and the ATP-binding protein are fused, forming a multi-domain protein with the membrane-spanning domain (MSD) and the nucleotide-binding domain (NBD).

## Interactions and regulation (reference wiring, genes placed by orthology)
- HCO3- is linked to MQE35_01965 [cmpD] (relation type not given).
- Nitrate/Nitrite/Cyanate is linked to the complex of MQE35_01970 [nrtD] + MQE35_01975 [nrtB] + MQE35_01980 [nrtA] (relation type not given).
- Lipoprotein is linked to the complex of MQE35_01220 [lolD]/MQE35_02250 [lolD]/MQE35_16820 [lolD] + MQE35_01215 [lolC_E_F] group (MQE35_01215 [lolC_E_F], MQE35_02245 [lolC_E_F], MQE35_08770 [lolC_E_F], MQE35_11980 [lolC_E_F]) + MQE35_01215 [lolC_E_F] group (relation type not given).
- Lipopolysaccharide is linked to the complex of lptB + MQE35_03090 [lptG] + MQE35_00330 [lptF] (relation type not given).
- Phospholipid is linked to the complex of MQE35_01235 [mlaF]/MQE35_05885 [mlaF] + MQE35_01240 [mlaE]/MQE35_05880 [mlaE] + MQE35_01230 [mlaD]/MQE35_02660 [mlaD] (relation type not given).

## Genes
- MQE35_01980: ABC transporter substrate-binding protein [K15576]
- MQE35_01975: ABC transporter permease [K15577]
- MQE35_01970: ABC transporter ATP-binding protein [K15579]
- MQE35_01965: ABC transporter ATP-binding protein [K11953; EC 7.3.2.-]
- MQE35_01230: MlaD family protein [K02067]
- MQE35_02660: MlaD family protein [K02067]
- MQE35_01240: ABC transporter permease [K02066]
- MQE35_05880: ABC transporter permease [K02066]
- MQE35_01235: ATP-binding cassette domain-containing protein [K02065]
- MQE35_05885: ATP-binding cassette domain-containing protein [K02065]
- MQE35_01215: FtsX-like permease family protein [K09808]
- MQE35_02245: FtsX-like permease family protein [K09808]
- MQE35_08770: ABC transporter permease [K09808]
- MQE35_11980: FtsX-like permease family protein [K09808]
- MQE35_01220: ABC transporter ATP-binding protein [K09810; EC 7.6.2.-]
- MQE35_02250: ABC transporter ATP-binding protein [K09810; EC 7.6.2.-]
- MQE35_16820: ABC transporter ATP-binding protein [K09810; EC 7.6.2.-]
- MQE35_00330: LptF/LptG family permease [K07091]
- MQE35_03090: LptF/LptG family permease [K11720]
- lptB (MQE35_15905): LPS export ABC transporter ATP-binding protein [K06861; EC 7.5.2.5]
- MQE35_11010: permease-like cell division protein FtsX [K09811]
- MQE35_12345: ATP-binding cassette domain-containing protein [K09812]
- MQE35_16575: ABC transporter ATP-binding protein/permease [K11085; EC 7.5.2.6]
- MQE35_14750: ABC transporter ATP-binding protein/permease [K18889]
- MQE35_12520: ABC transporter ATP-binding protein/permease [K18890]

## Compounds on the reference map, across all species
Orthophosphate; L-Glutamate; D-Glucose; Heme; Manganese; Glycine; Zinc cation; L-Alanine; L-Lysine; L-Aspartate; Glutathione; Sulfate; L-Arginine; L-Glutamine; L-Serine; Copper; L-Ornithine; L-Phenylalanine; Urea; Nitrite; Sucrose; sn-Glycerol 3-phosphate; D-Fructose; Oligopeptide; Dipeptide; Choline; Glycerol; Biotin; D-Ribose; L-Leucine; Putrescine; L-Histidine; myo-Inositol; N-Acetyl-D-glucosamine; L-Proline; L-Amino acid; D-Mannose; Cobalt ion; D-Xylose; L-Valine; Cellobiose; L-Threonine; Maltose; Adenosine; Lactose; Nitrate; Taurine; Riboflavin; L-Arabinose; HCO3-; Nickel; Inosine; Uridine; Spermidine; Thiosulfate; Deoxyguanosine; D-Galacturonate; Lipopolysaccharide; Thiamine; Xylitol; Guanosine; Mannitol; L-Isoleucine; 5-Aminolevulinate; Pectate; Cytidine; Carnitine; L-Cystine; Raffinose; Erythritol; Deoxyuridine; Deoxyadenosine; Betaine; D-Sorbitol; D-Methionine; Phospholipid; Deoxycytidine; Choline sulfate; Cyclomaltodextrin; alpha,alpha-Trehalose; Orthophosphoric monoester; Hydroxyproline; Inositol 1-phosphate; 4-Trimethylammoniobutanoate; 4-Amino-5-hydroxymethyl-2-methylpyrimidine; Sodium cation; Cyanate; D-Allose; Phthalate; Xylobiose; Bacitracin; Chitobiose; Nopaline; D-Rhamnose; Xanthosine; Lipoprotein; Maltotriose; Maltodextrin; Oleandomycin; Isomaltotriose; Digalacturonate; 2-Aminoethylphosphonate; Galactose oligosaccharide; Methyl beta-D-galactoside; (E)-4-(Trimethylammonio)but-2-enoate; Octopine; Ciprofloxacin; Melibiose; Deoxyinosine; Vitamin B12; Fe(III)hydroxamate; Fe(III)dicitrate; Fe-enterobactin; Molybdate; Norfloxacin; Capsular polysaccharide; Lipo-oligosaccharide; Teichoic acid; Hemine; Sparfloxacin; Moxifloxacin; Polymyxin B; Colistin sulfate; Fe2+; Fe3+; Alkanesulfonate; Coelichelin; AI-2; Mannopine; Nickel(2+); N-Formyl-4-amino-5-aminomethyl-2-methylpyrimidine; alpha-1,5-L-Arabinobiose; alpha-1,5-L-Arabinotriose; alpha-1,5-L-Arabinotetraose; Aldotetraouronic acid; Tungstate; D-Galactofuranose; S-Methyl-L-cysteine; Maltotetraose
